Organism: Danio rerio. Proteins placed by automatic annotation (unreviewed entries).

Sub-pathway: AMP from adenine
Step 1 of 1: adenine phosphoribosyltransferase (EC 2.4.2.7). Genes: aprt (Q6PEI8)
  AMP + diphosphate = 5-phospho-alpha-D-ribose 1-diphosphate + adenine [RHEA:16609]

Sub-pathway: AMP from adenosine
Step 1 of 1: adenosine kinase (EC 2.7.1.20). Genes: adka (Q6P3J9), adkb (Q7ZTT5)
  adenosine + ATP = AMP + ADP + H(+) [RHEA:20824]

Not placed at a step:
Other members. Genes: adkb (A0A8M1PB87), aprt (A0A8M1PEU8), adka (A0ACM8Q3J1)

Pathway: AMP biosynthesis via salvage pathway (purine metabolism) in Danio rerio.
